Organism: Tarenaya hassleriana
Source: MapMan bin assignment (PLAZA 5.0)

Factor (1):
THA.LOC104822093

Factor (1):
THA.LOC104826916

Factor (1):
THA.LOC104818618

Factor (1):
THA.LOC104817998

MapMan bin: Carbohydrate metabolism > starch metabolism > granule initiation
Identifier: 3.2.1
Parent bin: Carbohydrate metabolism > starch metabolism
Child terms with annotated genes: Carbohydrate metabolism > starch metabolism > granule initiation > initiation factor (PTST2) (1); Carbohydrate metabolism > starch metabolism > granule initiation > initiation factor (PTST3) (1); Carbohydrate metabolism > starch metabolism > granule initiation > initiation factor (MRC/PII1) (1); Carbohydrate metabolism > starch metabolism > granule initiation > initiation factor (MFP1) (1)
